L-threonine biosynthesis in Klebsiella terrigena

Class: Amino-acid biosynthesis. Proteins placed by automatic annotation (unreviewed entries).

Sub-pathway: L-threonine from L-aspartate
Step 1 of 5: aspartate kinase (EC 2.7.2.4). Genes: lysC (NCTC9997_05756, A0A1V2BFM8)
  L-aspartate + ATP = 4-phospho-L-aspartate + ADP [RHEA:23776]
Step 1 of 5: aspartate kinase (EC 2.7.2.4); homoserine dehydrogenase (EC 1.1.1.3). Genes: thrA (NCTC9997_05282, A0A1V2BMZ0), metL (NCTC9997_05943, A0A485CW38)
  L-aspartate + ATP = 4-phospho-L-aspartate + ADP [RHEA:23776]
  L-homoserine + NAD(+) = L-aspartate 4-semialdehyde + NADH + H(+) [RHEA:15757]
  L-homoserine + NADP(+) = L-aspartate 4-semialdehyde + NADPH + H(+) [RHEA:15761]
Step 2 of 5: aspartate-semialdehyde dehydrogenase (EC 1.2.1.11). Genes: asd (NCTC9997_00640, A0A7Z9CQH7)
  L-aspartate 4-semialdehyde + phosphate + NADP(+) = 4-phospho-L-aspartate + NADPH + H(+) [RHEA:24284]
Step 4 of 5: homoserine kinase (EC 2.7.1.39). Genes: thrB (NCTC9997_05281, A0A1V2BMG8)
  L-homoserine + ATP = O-phospho-L-homoserine + ADP + H(+) [RHEA:13985]
Step 5 of 5: threonine synthase (EC 4.2.3.1). Genes: thrC (NCTC9997_05280, A0A7Z8ZEG4)
  O-phospho-L-homoserine + H2O = L-threonine + phosphate [RHEA:10840]
